Organism: Thermovibrio ammonificans HB-1. Proteins placed by automatic annotation (unreviewed entries).

Sub-pathway: L-cysteine from L-serine
Step 1 of 2: serine O-acetyltransferase (EC 2.3.1.30). Genes: Theam_0457 (E8T591)
  L-serine + acetyl-CoA = O-acetyl-L-serine + CoA [RHEA:24560]

Pathway: L-cysteine biosynthesis (amino-acid biosynthesis) in Thermovibrio ammonificans HB-1.
